Organism: Phaseolus vulgaris
Source: PlantRegMap
Method: promoter scan with the factor's binding motif, no further support

Genes with the motif in their promoter (287):
Phvul.010G163000, Phvul.002G188000, Phvul.005G088000, Phvul.007G245600, Phvul.011G189400, Phvul.003G054600, Phvul.002G044400, Phvul.001G263800, Phvul.004G135500, Phvul.007G146500, Phvul.009G053200, Phvul.010G159500, Phvul.002G130100, Phvul.006G028600, Phvul.005G037400, Phvul.009G094500, Phvul.001G109700, Phvul.009G144700, Phvul.010G010200, Phvul.005G109400, Phvul.007G120300, Phvul.010G019700, Phvul.010G040900, Phvul.005G126200, Phvul.002G297900,
Phvul.004G024300, Phvul.009G235200, Phvul.008G181600, Phvul.008G263400, Phvul.001G134500, Phvul.009G125100, Phvul.009G018200, Phvul.008G048400, Phvul.007G166600, Phvul.006G071000, Phvul.002G187700, Phvul.006G155400, Phvul.006G013400, Phvul.007G075000, Phvul.008G055900, Phvul.004G020400, Phvul.004G009200, Phvul.003G289000, Phvul.006G138400, Phvul.003G133400, Phvul.004G018500, Phvul.004G125900, Phvul.002G204700, Phvul.011G180800, Phvul.007G067800,
Phvul.001G120800, Phvul.002G233000, Phvul.002G048900, Phvul.007G274200, Phvul.010G032400, Phvul.009G048900, Phvul.004G026700, Phvul.002G294100, Phvul.003G236100, Phvul.008G228100, Phvul.011G211000, Phvul.003G072400, Phvul.009G110700, Phvul.010G081600, Phvul.010G045200, Phvul.006G094500, Phvul.007G174500, Phvul.007G060500, Phvul.002G020400, Phvul.001G120500, Phvul.004G022000, Phvul.008G113700, Phvul.011G131800, Phvul.009G045600, Phvul.005G035400,
Phvul.009G040500, Phvul.011G028100, Phvul.001G118300, Phvul.006G001600, Phvul.011G016200, Phvul.009G102200, Phvul.011G073700, Phvul.005G005500, Phvul.007G014700, Phvul.004G075900, Phvul.005G170900, Phvul.007G091900, Phvul.001G172200, Phvul.007G014100, Phvul.011G161500, Phvul.002G296900, Phvul.002G145600, Phvul.011G131000, Phvul.008G287600, Phvul.005G020400, Phvul.002G093000, Phvul.010G120600, Phvul.010G014100, Phvul.010G058600, Phvul.005G003800,
Phvul.003G279400, Phvul.004G060100, Phvul.002G285000, Phvul.001G225300, Phvul.001G134300, Phvul.010G053000, Phvul.005G110100, Phvul.004G141400, Phvul.007G250700, Phvul.006G073700, Phvul.004G041300, Phvul.011G086900, Phvul.009G159700, Phvul.001G133000, Phvul.005G115900, Phvul.003G203000, Phvul.007G133700, Phvul.008G192600, Phvul.002G236300, Phvul.011G157200, Phvul.002G318000, Phvul.007G047900, Phvul.011G077200, Phvul.007G249700, Phvul.008G129200,
Phvul.006G078500, Phvul.003G115800, Phvul.011G127600, Phvul.006G123500, Phvul.002G126400, Phvul.008G236900, Phvul.002G096400, Phvul.011G084900, Phvul.001G050600, Phvul.002G055200, Phvul.006G140600, Phvul.002G166000, Phvul.001G230100, Phvul.002G291800, Phvul.005G080500, Phvul.007G127200, Phvul.008G218400, Phvul.003G027900, Phvul.007G281200, Phvul.002G015400, Phvul.011G016400, Phvul.006G219600, Phvul.006G128700, Phvul.009G202000, Phvul.009G056000,
Phvul.005G046300, Phvul.001G059600, Phvul.011G116700, Phvul.006G085600, Phvul.003G260400, Phvul.003G289900, Phvul.005G014400, Phvul.007G217600, Phvul.004G036200, Phvul.001G173400, Phvul.002G096900, Phvul.001G078600, Phvul.003G285800, Phvul.010G019200, Phvul.004G177000, Phvul.001G092600, Phvul.005G130500, Phvul.005G171000, Phvul.002G090900, Phvul.002G157500, Phvul.002G231800, Phvul.001G253400, Phvul.010G055800, Phvul.009G091900, Phvul.008G011900,
Phvul.001G186400, Phvul.009G210200, Phvul.001G039800, Phvul.005G014500, Phvul.003G160700, Phvul.006G045300, Phvul.005G069300, Phvul.009G031600, Phvul.007G120600, Phvul.009G024700, Phvul.001G130800, Phvul.008G134700, Phvul.002G253300, Phvul.001G110000, Phvul.007G238200, Phvul.001G067400, Phvul.005G054200, Phvul.005G071600, Phvul.006G114800, Phvul.007G057900, Phvul.007G221900, Phvul.004G046700, Phvul.001G163000, Phvul.011G169000, Phvul.L008500,
Phvul.001G175700, Phvul.002G231400, Phvul.002G169600, Phvul.002G313800, Phvul.006G123700, Phvul.008G091500, Phvul.007G078700, Phvul.006G040400, Phvul.011G066100, Phvul.007G103600, Phvul.001G013200, Phvul.011G103200, Phvul.007G042400, Phvul.006G001100, Phvul.011G154400, Phvul.005G111300, Phvul.009G194800, Phvul.010G146600, Phvul.001G172300, Phvul.001G143800, Phvul.007G140500, Phvul.007G190300, Phvul.005G129600, Phvul.002G184400, Phvul.001G126600,
Phvul.004G041400, Phvul.007G217800, Phvul.007G165800, Phvul.004G157600, Phvul.002G088500, Phvul.004G166100, Phvul.003G032200, Phvul.009G150900, Phvul.003G238500, Phvul.001G133400, Phvul.004G049500, Phvul.007G091800, Phvul.005G064100, Phvul.003G203400, Phvul.001G232300, Phvul.011G173100, Phvul.003G219000, Phvul.002G288300, Phvul.006G063500, Phvul.011G171700, Phvul.010G019500, Phvul.009G262400, Phvul.006G186900, Phvul.001G087700, Phvul.003G082800,
Phvul.008G025000, Phvul.011G125300, Phvul.005G067700, Phvul.009G112300, Phvul.003G083500, Phvul.005G103900, Phvul.010G131200, Phvul.006G068200, Phvul.007G162200, Phvul.002G316800, Phvul.010G073100, Phvul.007G107400, Phvul.009G061700, Phvul.008G290200, Phvul.010G036500, Phvul.002G269200, Phvul.007G085200, Phvul.004G048000, Phvul.009G026300, Phvul.003G256200, Phvul.002G326100, Phvul.008G195500, Phvul.001G178200, Phvul.003G293600, Phvul.004G121200,
Phvul.002G231600, Phvul.002G212000, Phvul.009G140000, Phvul.010G023000, Phvul.009G094400, Phvul.001G062600, Phvul.004G118900, Phvul.004G024400, Phvul.009G094300, Phvul.004G125600, Phvul.003G262000, Phvul.004G059500

Regulon: Phvul.004G163300 targets
